Mycolic acid biosynthesis - Candidatus Protochlamydia amoebophila
KEGG pathway pcu00074
Organism: Candidatus Protochlamydia amoebophila (Prokaryotes > Bacteria > Chlamydiota > Protochlamydia)
Derived from the reference map by orthology, which does not show that the pathway is active here.
Class: Metabolism > Lipid metabolism

[Reactions]
* Malonyl-CoA + Acyl-carrier protein => Malonyl-[acyl-carrier protein]. Malonyl-CoA + Acyl-carrier protein <=> CoA + Malonyl-[acyl-carrier protein] (R01626, EC 2.3.1.39). Catalysed by [acyl-carrier-protein] S-malonyltransferase: PC_RS08235.
* Apo-[acyl-carrier protein] => Acyl-carrier protein. CoA + Apo-[acyl-carrier protein] <=> Adenosine 3',5'-bisphosphate + Acyl-carrier protein (R01625, EC 2.7.8.7). Catalysed by holo-[acyl-carrier protein] synthase: PC_RS08195.

[Other genes on the map]
* PC_RS08225: unnamed protein product [K02078]
